DNA replication - Carnobacterium divergens
KEGG pathway cdj03030
Organism: Carnobacterium divergens (Prokaryotes > Bacteria > Bacilli > Carnobacterium)
Genes are placed on KEGG's reference pathway by orthology. The organism may not use every step.
Class: Genetic Information Processing > Replication and repair

[Genes]
- BFC22_11980: exonuclease [K02342; EC 2.7.7.7]
- dnaE (BFC22_07890): DNA polymerase III subunit alpha [K02337; EC 2.7.7.7]
- polC (BFC22_06730): PolC-type DNA polymerase III [K03763; EC 2.7.7.7]
- BFC22_12395: DNA polymerase III subunit gamma/tau [K02343; EC 2.7.7.7]
- BFC22_12355: DNA polymerase III subunit delta' [K02341; EC 2.7.7.7]
- BFC22_08360: DNA polymerase III subunit delta [K02340; EC 2.7.7.7]
- BFC22_01140: DNA polymerase III subunit beta [K02338; EC 2.7.7.7]
- BFC22_01195: replicative DNA helicase [K02314; EC 5.6.2.3]
- BFC22_07115: DNA primase [K02316; EC 2.7.7.101]
- BFC22_01175: single-stranded DNA-binding protein [K03111]
- BFC22_04455: single-stranded DNA-binding protein [K03111]
- BFC22_07655: ribonuclease HI [K03469; EC 3.1.26.4]
- BFC22_07560: ribonuclease HII [K03470; EC 3.1.26.4]
- BFC22_09965: ribonuclease HIII [K03471; EC 3.1.26.4]
- BFC22_05630: DNA polymerase I [K02335; EC 2.7.7.7]
- ligA (BFC22_04770): DNA ligase (NAD(+)) LigA [K01972; EC 6.5.1.2]
